FMN biosynthesis in Balaenoptera musculus

Class: Cofactor biosynthesis. Proteins placed by automatic annotation (unreviewed entries).

Sub-pathway: FMN from riboflavin (ATP route)
Step 1 of 1: riboflavin kinase (EC 2.7.1.26). Genes: RFK (A0A8B8XR86), LOC118903589 (A0A8B8YS58), LOC118890827 (A0A8C0C8R2)
  riboflavin + ATP = FMN + ADP + H(+) [RHEA:14357]
